A KEGG organism pathway
Organism: Salmonella bongori NCTC 12419 (Prokaryotes > Bacteria > Enterobacteria > Salmonella)
Derived from the reference map by orthology, which does not show that the pathway is active here.

Genes:
* SBG_2609: conserved hypothetical protein [K08311; EC 3.6.1.-]
* rne (SBG_1025): ribonuclease E [K08300; EC 3.1.26.12]
* rhlB (SBG_3458): putative ATP-dependent RNA helicase [K03732; EC 5.6.2.7]
* eno (SBG_2568): enolase [K01689; EC 4.2.1.11]
* pnp (SBG_2912): polynucleotide phosphorylase [K00962; EC 2.7.7.8]
* rhlE (SBG_0705): putative ATP-dependent RNA helicase rhlE [K11927; EC 5.6.2.7]
* rnr (SBG_3812): ribonuclease R (RNase R) [K12573; EC 3.1.13.1]
* SBG_2910: ATP-dependent RNA helicase (dead-box protein) [K05592; EC 5.6.2.7]
* recQ (SBG_3492): ATP-dependent DNA helicase [K03654; EC 5.6.2.4]
* rho (SBG_3460): transcription termination factor [K03628]
* pfkA (SBG_3574): 6-phosphofructokinase [K00850; EC 2.7.1.11]
* dnaK (SBG_0013): DnaK protein (heat shock protein 70) [K04043]
* groEL (SBG_3781): GroEL protein [K04077; EC 5.6.1.7]
* hfQ (SBG_3805): host factor-I protein(HF-I) [K03666]
* ppk (SBG_2283): polyphosphate kinase [K00937; EC 2.7.4.1]
* pcnB (SBG_0181): poly(A) polymerase [K00970; EC 2.7.7.19]

Name of this pathway: RNA degradation - Salmonella bongori NCTC 12419
KEGG pathway sbg03018
Class: Genetic Information Processing > Folding, sorting and degradation
